MapMan bin: Vesicle trafficking > post-Golgi trafficking > target membrane fusion > membrane fusion complexes > Qa-type SNARE components > SYP4-group component
Species: Calamus simplicifolius
Database: MapMan bin assignment (PLAZA 5.0)
Identifier: 22.3.5.1.1.4
Parent bin: Vesicle trafficking > post-Golgi trafficking > target membrane fusion > membrane fusion complexes > Qa-type SNARE components

Genes assigned to this bin (3):
- CALSI_Maker00022697
- CALSI_Maker00042150
- CALSI_Maker00010781
